MapMan bin: Cytoskeleton organisation > microtubular network > Kinesin microtubule-based motor protein activities > motor protein (Kinesin-14)
Species: Marchantia polymorpha
Database: MapMan bin assignment (PLAZA 5.0)
Identifier: 20.1.3.12
Parent bin: Cytoskeleton organisation > microtubular network > Kinesin microtubule-based motor protein activities

Genes assigned to this bin (5):
- Mapoly0012s0174
- Mapoly0022s0156
- Mapoly0030s0095
- Mapoly0065s0070
- Mapoly0098s0032
